A KEGG organism pathway
Organism: Thermosipho melanesiensis (Prokaryotes > Bacteria > Thermotogota > Thermosipho)
The steps and any description are KEGG's general ones. This genome's genes are matched to them by orthology.

[Reactions]
  3-Methyl-2-oxobutanoic acid => L-Valine. L-Valine + 2-Oxoglutarate <=> 3-Methyl-2-oxobutanoic acid + L-Glutamate (R01214, EC 2.6.1.42). Catalysed by branched-chain amino acid aminotransferase: Tmel_0673.
  (S)-3-Methyl-2-oxopentanoic acid => L-Isoleucine. L-Isoleucine + 2-Oxoglutarate <=> (S)-3-Methyl-2-oxopentanoic acid + L-Glutamate (R02199, EC 2.6.1.42). Catalysed by branched-chain amino acid aminotransferase: Tmel_0673.
  L-Leucine <=> 4-Methyl-2-oxopentanoate. L-Leucine + 2-Oxoglutarate <=> 4-Methyl-2-oxopentanoate + L-Glutamate (R01090, EC 2.6.1.42). Catalysed by branched-chain amino acid aminotransferase: Tmel_0673.

The pathway described above: Valine, leucine and isoleucine biosynthesis - Thermosipho melanesiensis
KEGG pathway tme00290
Class: Metabolism > Amino acid metabolism
